Riboflavin biosynthesis in Candidatus Blochmanniella floridana

Class: Cofactor biosynthesis. Proteins placed by automatic annotation (unreviewed entries).

Sub-pathway: 5-amino-6-(D-ribitylamino)uracil from GTP
Step 2 of 4: diaminohydroxyphosphoribosylaminopyrimidine deaminase (EC 3.5.4.26); 5-amino-6-(5-phosphoribosylamino)uracil reductase (EC 1.1.1.193). Genes: ribD (Bfl234, Q7VQA7)
  2,5-diamino-6-hydroxy-4-(5-phosphoribosylamino)-pyrimidine + H2O + H(+) = 5-amino-6-(5-phospho-D-ribosylamino)uracil + NH4(+) [RHEA:21868]
  5-amino-6-(5-phospho-D-ribitylamino)uracil + NADP(+) = 5-amino-6-(5-phospho-D-ribosylamino)uracil + NADPH + H(+) [RHEA:17845]

Sub-pathway: riboflavin from 2-hydroxy-3-oxobutyl phosphate and 5-amino-6-(D-ribitylamino)uracil
Step 2 of 2: riboflavin synthase (EC 2.5.1.9). Genes: ribE (Bfl366, Q7VR57)
  2 6,7-dimethyl-8-(1-D-ribityl)lumazine + H(+) = 5-amino-6-(D-ribitylamino)uracil + riboflavin [RHEA:20772]
